heptadecane biosynthesis

Organism: Coccomyxa subellipsoidea C-169
Source: CsubellipsoideaCyc 1.0 (computationally predicted pathway/genome database)

Reaction steps:
1. stearate + a soluble [acyl-carrier protein] + ATP => a stearoyl-[acp] + AMP + diphosphate (EC 6.2.1.20; RXN-13268)
   enzyme: stearate—[acyl-carrier-protein] ligase, encoded by 12949; evidence: computational
2. a stearoyl-[acp] + NAD(P)H + H+ => octadecanal + NAD(P)+ + a soluble [acyl-carrier protein] (EC 1.2.1.80; RXN-11707)
   no enzyme is linked to this step in the database
3. octadecanal + oxygen + 2 NADPH + H+ => heptadecane + formate + H2O + 2 NADP+ (EC 4.1.99.5; OCTADECANAL-DECARBONYLASE-RXN)
   no enzyme is linked to this step in the database

Genes (1): 12949

Identifier: PWY-6622
Synonyms: alkane biosynthesis
Pathway class: Alkane Biosynthesis
Linked pathways: a stearoyl-[acp] -> stearate biosynthesis II (bacteria and plants)
Evidence: computational

Summary:
Supporting evidence for this pathway in Coccomyxa subellipsoidea C-169: This pathway is on the list of Accept-If-Predicted Pathways, which includes pathways that are present widely throughout the plant kingdom. 

Summary from MetaCyc:

All cyanobacterial membranes contain alkanes and/or alkenes of 15–19 carbons at concentrations similar to that of chlorophyll. The most common alkanes observed are pentadecane and heptadecane [PMID 17731762, 12495426]. These alkanes are prduced from fatty acids in three steps - activation of the fatty acid by an acyl-carrier-protein, reduction of the activated fatty acid to an aldehyde, and decarbonylation of the aldehyde, resulting in an alkane that is one carbon short of the original fatty acids. Since most fatty acids have an even number of carbons (fatty acids are synthesized by the addition of two carbon units), the resulting alkanes have an odd number of carbons.

It should be noted that alkanes are produced in other organisms as well - for example, in the production of plant cuticular waxes [PMID 18251711], as insect pheromones [PMID 7937826, 10406089], in green algae [PMID 1898004, 15630516], in fungi [PMID 18957585] and in bacteria other than cyanobacteria [PMID 6025301, 15170379]. The final step in the synthesis of n-hydrocarbons in animals and higher plants is thought to involve enzymatic decarbonylation of aldehydes to the corresponding alkanes [PMID 3343228, 1608940, 12467640].

Recently the genes that are responsible for alkane biosynthesis in cyanobacteria, which also involve decarbonylation, have been identified and cloned from several strains of cyanobacteria [PMID 20061450, 20671186]. 

While long-chain activated fatty acids can be generated in cyanobacteria de novo (via the elongase complex),it has been shown that they can also be generated from free fatty acids (provided either externally or by lipid degradation) by the action of long-chain-fatty-acid—[acyl-carrier-protein] ligase [PMID 20061450].

The conversion of the activated fatty acids to alkanes is catalyzed by two enzymes, the products of the SYNPCC7942_1594 and SYNPCC7942_1593 genes, which encode an acyl-[acp] reductase and an aldehyde decarbonylase, respectively. These two genes are located next to each other on the chromosomes of most strains that were studied, and appear to form an operon. In Synechococcus elongatus the two genes reside in an operon with a third gene, accA, which encodes the α subunit of the carboxyl transferase component of acetyl-CoA carboxylase. Extracts of Escherichia coli expressing the two genes contained substantial quantities of odd-chain alkanes and alkenes.

Aldehyde decarbonylase was originally thought to produce carbon monoxide like the enzymes from higher plants and green algae. However, the most recent studies showed that the actual product of the cyanobacterial enzyme is formate [PMID 21341652]. There was some controversy regarding the actual reaction. While some researcher found that the enzyme requires oxygen [PMID 21671322, 21462983], others reported that the enzyme is much more active anaerobically [PMID 22074177]. However, additional work verified that the enzyme is indeed an oxygenase [PMID 22947199].

A mutant of Synechocystis sp. PCC 6803 that does not produce alkanes exhibited enhanced cyclic electron flow, in which electrons from photosystem I (PSI) were returned to the plastoquinone pool, resulting in a slower growth rate [PMID 26459862].
